CDP-diacylglycerol biosynthesis in Massiliimalia timonensis

Class: Phospholipid metabolism. Proteins placed by automatic annotation (unreviewed entries).

Sub-pathway: CDP-diacylglycerol from sn-glycerol 3-phosphate
Step 3 of 3: phosphatidate cytidylyltransferase (EC 2.7.7.41). Genes: H8702_03875 (A0A8J6P369)
  a 1,2-diacyl-sn-glycero-3-phosphate + CTP + H(+) = a CDP-1,2-diacyl-sn-glycerol + diphosphate [RHEA:16229]
